4-aminobutanoate degradation in Tetraodon nigroviridis

Class: Amino-acid degradation. Proteins placed by automatic annotation (unreviewed entries).

Member: succinate-semialdehyde dehydrogenase (NAD(+)) (EC 1.2.1.24); succinate-semialdehyde dehydrogenase [NAD(P)(+)] (EC 1.2.1.16). Genes: ENSTNIG00000005395.1 (H3CIK1)
  succinate semialdehyde + NAD(+) + H2O = succinate + NADH + 2 H(+) [RHEA:13217]
